Organism: Natrialba swarupiae. Proteins placed by automatic annotation (unreviewed entries).

Member: GTP cyclohydrolase IV (EC 3.5.4.39). Genes: mptA (FYC77_08650, A0A5D5AN14)
  GTP + H2O = 7,8-dihydroneopterin 2',3'-cyclic phosphate + formate + diphosphate + H(+) [RHEA:25860]
Member: beta-ribofuranosylphenol 5'-phosphate synthase (EC 2.4.2.54). Genes: FYC77_11255 (A0A5D5ALN7)
  5-phospho-alpha-D-ribose 1-diphosphate + 4-hydroxybenzoate + H(+) = 4-(beta-D-ribofuranosyl)phenol 5'-phosphate + CO2 + diphosphate [RHEA:48556]

Pathway: 5,6,7,8-tetrahydromethanopterin biosynthesis (cofactor biosynthesis) in Natrialba swarupiae.
